# Virion - Adenovirus - Cololabis saira (Pacific saury)
KEGG pathway csai03267
Organism: Cololabis saira (Pacific saury) (Eukaryotes > Animals > Fishes > other Teleostei)
Derived from the reference map by orthology, which does not show that the pathway is active here.
Class: Genetic Information Processing > Information processing in viruses

## Genes
  rca2.1 (133456775): regulator of complement activation group 2 gene 1 isoform X1 [K04007]
  133442320: programmed cell death 1 ligand 1 [K05413]
  vsig8b (133451397): coxsackievirus and adenovirus receptor [K06788]
  133454469: coxsackievirus and adenovirus receptor [K06788]
  cxadr (133459849): coxsackievirus and adenovirus receptor [K06788]
